AGORA2 Streptococcus australis ATCC 700641: Glycolysis/gluconeogenesis
Organism: Streptococcus australis ATCC 700641
29 reactions and 32 genes.

1. 6-phospho-beta-glucosidase (6PHBG), EC 3.2.1.86
   H2O + Salicin 6-phosphate -> 2-(Hydroxymethyl)phenol + D-Glucose 6-phosphate  (cytosol)
   Genes: g.3629.peg.1419

2. alpha-D-Glucose 6-phosphate ketol-isomerase (G6PI), EC 5.3.1.9
   D-Glucose 6-phosphate <-> beta-D-glucose 6-phosphate  (cytosol)
   Genes: g.3629.peg.995

3. beta-D-Glucose 6-phosphate ketol-isomerase (G6PI3), EC 5.3.1.9
   beta-D-glucose 6-phosphate <-> D-Fructose 6-phosphate  (cytosol)
   Genes: g.3629.peg.995

4. Phosphofructokinase (PFK), EC 2.7.1.11
   ATP + D-Fructose 6-phosphate -> ADP + D-Fructose 1,6-bisphosphate + H+  (cytosol)
   Genes: 888833.3.977_22.peg

5. Fructose-Bisphosphate Aldolase (FBA), EC 4.1.2.13
   D-Fructose 1,6-bisphosphate <-> Dihydroxyacetone phosphate + Glyceraldehyde 3-phosphate  (cytosol)
   Genes: 888833.3.62_5.peg

6. Triose-Phosphate Isomerase (TPI), EC 5.3.1.1
   Dihydroxyacetone phosphate <-> Glyceraldehyde 3-phosphate  (cytosol)
   Genes: 888833.3.310_45.peg

7. Glyceraldehyde-3-Phosphate Dehydrogenase (GAPD), EC 1.2.1.12, 1.2.1.59
   Glyceraldehyde 3-phosphate + NAD+ + phosphate <-> 3-Phospho-D-glyceroyl phosphate + H+ + NADH  (cytosol)
   Genes: 888833.3.1807_11.peg

8. Phosphoglycerate Kinase (PGK), EC 2.7.2.3
   3-Phospho-D-glycerate + ATP <-> 3-Phospho-D-glyceroyl phosphate + ADP  (cytosol)
   Genes: 888833.3.1809_30.peg

9. Fructose-Bisphosphatase (FBP), EC 3.1.3.11
   D-Fructose 1,6-bisphosphate + H2O -> D-Fructose 6-phosphate + phosphate  (cytosol)
   Genes: 888833.3.883_9.peg

10. Glucose-6-Phosphate Isomerase (PGI), EC 5.3.1.9
   D-Glucose 6-phosphate <-> D-Fructose 6-phosphate  (cytosol)
   Genes: 888833.3.1730_27.peg

11. Phosphoglucomutase (PGMT), EC 5.4.2.2, 5.4.2.5, 5.4.2.8
   D-Glucose 1-phosphate <-> D-Glucose 6-phosphate  (cytosol)
   Genes: g.3629.peg.1734

12. Salicin 6 phosphate glucohydrolase (6PHBG2), EC 3.2.1.86
   H2O + Salicin 6-phosphate -> 2-(Hydroxymethyl)phenol + beta-D-glucose 6-phosphate  (cytosol)
   Genes: g.3629.peg.1419 or g.3629.peg.1419

13. Arbutin 6-phosphate glucohydrolase (AB6PGH), EC 3.2.1.86
   Arbutin 6-phosphate + H2O -> D-Glucose 6-phosphate + Hydroquinone  (cytosol)
   Genes: g.3629.peg.1419

14. Arbutin 6-phosphate glucohydrolase (AB6PGH2), EC 3.2.1.86
   Arbutin 6-phosphate + H2O -> beta-D-glucose 6-phosphate + Hydroquinone  (cytosol)
   Genes: g.3629.peg.1419 or g.3629.peg.1419

15. alcohol dehydrogenase (ethanol) (ALCD2x), EC 1.1.1.1, 1.1.1.71
   Ethanol + NAD+ <-> Acetaldehyde + H+ + NADH  (cytosol)
   Genes: (g.3629.peg.911 or g.3629.peg.1107 or g.3629.peg.27) or (g.3629.peg.911 or g.3629.peg.1107 or g.3629.peg.27)

16. 6-phospho-beta-glucosidase (BGLA1), EC 3.2.1.86
   6-Phospho-beta-D-glucosyl-(1,4)-D-glucose + H2O -> D-Glucose 6-phosphate + D-glucose  (cytosol)
   Genes: g.3629.peg.1419 or g.3629.peg.1419

17. aldose 1-epimerase (glucose), reversible (GALM1r), EC 5.1.3.3
   beta D-glucose <-> D-glucose  (cytosol)
   Genes: g.3629.peg.783

18. Hexokinase (D-Glucose:ATP) (HEX1), EC 2.7.1.1, 2.7.1.2
   ATP + D-glucose -> ADP + D-Glucose 6-phosphate + H+  (cytosol)
   Genes: 888833.3.peg.689

19. Enolase (ENO), EC 4.2.1.11
   D-Glycerate 2-phosphate <-> H2O + Phosphoenolpyruvate  (cytosol)
   Genes: 888833.3.332_3.peg

20. Pyruvate Kinase (PYK), EC 2.7.1.40
   ADP + H+ + Phosphoenolpyruvate -> ATP + Pyruvate  (cytosol)
   Genes: 888833.3.976_36.peg

21. L-Lactate Dehydrogenase (LDH_L), EC 1.1.1.27
   L-lactate + NAD+ <-> H+ + NADH + Pyruvate  (cytosol)
   Genes: g.3629.peg.1693 or g.3629.peg.1693

22. Pyruvate,phosphate dikinase. (PPDK), EC 2.7.9.1
   ATP + phosphate + Pyruvate -> AMP + H+ + Phosphoenolpyruvate + Diphosphate  (cytosol)
   Genes: g.3629.peg.1309

23. fructose-1-phosphate kinase (FRUK), EC 2.7.1.56
   ATP + D-Fructose 1-phosphate -> ADP + D-Fructose 1,6-bisphosphate + H+  (cytosol)
   Genes: 888833.3.peg.681

24. glucose-1-phosphate adenylyltransferase (GLGC), EC 2.7.7.27
   ATP + D-Glucose 1-phosphate + H+ -> ADP alpha-D-glucoside(2-) + Diphosphate  (cytosol)
   Genes: g.3629.peg.391 and g.3629.peg.526

25. ATPD-glucose 6-phosphotransferase (HEXb), EC 2.7.1.1
   ATP + beta D-glucose -> ADP + beta-D-glucose 6-phosphate + H+  (cytosol)
   Genes: g.3629.peg.1175

26. pyruvate dehydrogenase (dihydrolipoamide) reversible (PDHbr), EC 2.3.1.12
   S-Acetyldihydrolipoamide + CoA <-> Acetyl-CoA + dihydrolipoamide  (cytosol)
   Genes: g.3629.peg.1305

27. pyruvate dehydrogenase (dihydrolipoamide dehydrogenase) (PDHc), EC 1.8.1.4
   dihydrolipoamide + NAD+ -> H+ + lipoamide + NADH  (cytosol)
   Genes: g.3629.peg.1070 or g.3629.peg.1980

28. Phosphofructokinase (PFK_2), EC 2.7.1.11
   ATP + D-Tagatose 6-phosphate -> ADP + H+ + D-Tagatose 1,6-biphosphate  (cytosol)
   Genes: (g.3629.peg.1315 and (g.3629.peg.1036 or g.3629.peg.660 or g.3629.peg.1315)) or g.3629.peg.1611 or g.3629.peg.1883

29. Phosphoglycerate Mutase (PGM), EC 5.4.2.1, 5.4.2.11, 5.4.2.12
   D-Glycerate 2-phosphate <-> 3-Phospho-D-glycerate  (cytosol)
   Genes: 888833.3.1150_33.peg